D-alanine biosynthesis in Christiangramia sabulilitoris

Class: Amino-acid biosynthesis. Proteins placed by automatic annotation (unreviewed entries).

Sub-pathway: D-alanine from L-alanine
Step 1 of 1: alanine racemase (EC 5.1.1.1). Genes: alr (FGM01_05960, A0A550I9D6)
  L-alanine = D-alanine [RHEA:20249]
